DNA replication in Candidatus Protochlamydia amoebophila UWE25

Class: Genetic information processing. Proteins placed by automatic annotation (unreviewed entries).

Member: ribonucleoside-diphosphate reductase (EC 1.17.4.1). Genes: PC_RS06485 (Q6MBH7)
  a 2'-deoxyribonucleoside 5'-diphosphate + [thioredoxin]-disulfide + H2O = a ribonucleoside 5'-diphosphate + [thioredoxin]-dithiol [RHEA:23252]
Other members. Genes: PC_RS06490 (Q6MBH6)
